Starch and sucrose metabolism - Microbacterium proteolyticum
KEGG pathway mprl00500
Organism: Microbacterium proteolyticum (Prokaryotes > Bacteria > Actinomycetota > Microbacterium)
Genes are placed on KEGG's reference pathway by orthology. The organism may not use every step.
Only part of this genome's gene assignments is listed here.
Class: Metabolism > Carbohydrate metabolism

Trehalose biosynthesis, D-glucose-1P => trehalose (module M00565, partly present)
Step 1: D-Glucose 1-phosphate => ADP-glucose. ATP + D-Glucose 1-phosphate <=> Diphosphate + ADP-glucose (R00948, EC 2.7.7.27). Catalysed by glucose-1-phosphate adenylyltransferase: glgC (AB0870_07125).
Step 2: ADP-glucose => Amylose. Reaction R02421.
Step 3: Amylose <=> Starch (R02110, EC 2.4.1.18). Catalysed by 1,4-alpha-glucan branching enzyme: glgB (AB0870_09205).
Step 4: Starch => Maltodextrin. Starch + n H2O <=> (n+1) Maltodextrin (R11261, EC 3.2.1.68). Catalysed by isoamylase: glgX (AB0870_02035), glgX (AB0870_09195).
Step 5: Maltodextrin <=> 1-alpha-D-[(1->4)-alpha-D-Glucosyl](n-1)-alpha-D-glucopyranoside (R01824, EC 5.4.99.15). Catalysed by (1->4)-alpha-D-glucan 1-alpha-D-glucosylmutase: treY (AB0870_02040).
Step 6: 1-alpha-D-[(1->4)-alpha-D-Glucosyl](n-1)-alpha-D-glucopyranoside => alpha,alpha-Trehalose. 1-alpha-D-[(1->4)-alpha-D-Glucosyl](n-1)-alpha-D-glucopyranoside + H2O <=> alpha,alpha-Trehalose + Maltodextrin (R11256, EC 3.2.1.141). Catalysed by maltooligosyltrehalose trehalohydrolase: treZ (AB0870_02045).

Further reactions
  D-Glucose 1-phosphate <=> D-Glucose 6-phosphate (R08639, EC 5.4.2.2). Catalysed by phosphoglucomutase: pgm (AB0870_15165).
  alpha,alpha'-Trehalose 6-phosphate => alpha,alpha-Trehalose. alpha,alpha'-Trehalose 6-phosphate + H2O <=> alpha,alpha-Trehalose + Orthophosphate (R02778, EC 3.1.3.12). Catalysed by trehalose 6-phosphate phosphatase: otsB (AB0870_09685).
  D-Glucose 1-phosphate + ADP-glucose => alpha-Maltose 1-phosphate. ADP-glucose + D-Glucose 1-phosphate <=> ADP + alpha-Maltose 1-phosphate (R11530, EC 2.4.1.342). Catalysed by alpha-maltose-1-phosphate synthase: glgA (AB0870_07130).
  Cellulose => Cellodextrin. Cellulose + H2O <=> Cellulose + Cellodextrin (R11307, EC 3.2.1.4). Catalysed by endoglucanase: AB0870_02845.
  Cellodextrin <=> Cellobiose (R11308, EC 3.2.1.4). Catalysed by endoglucanase: AB0870_02845.
  Maltose => D-Glucose. Maltose + H2O <=> 2 D-Glucose (R00028, EC 3.2.1.20). Catalysed by alpha-glucosidase: AB0870_00795.
  Sucrose => D-Glucose + D-Fructose. Sucrose + H2O <=> D-Fructose + D-Glucose (R00801, EC 3.2.1.20). Catalysed by alpha-glucosidase: AB0870_00795.
  D-Fructose => D-Fructose 6-phosphate. ATP + D-Fructose <=> ADP + D-Fructose 6-phosphate (R00760, EC 2.7.1.4). Catalysed by fructokinase: AB0870_13845.
